Organism: Halogeometricum borinquense DSM 11551, genome GCF_000172995.2 (Euryarchaeota); 10 of 18 orthologous groups of one pathway present.

- Pgi, Glucose-6-phosphate isomerase (COG0166; EC 5.3.1.9): HBOR_RS02720 (WP_006055270.1, 430 aa)
- RbsK, 6-phosphofructokinase, ribokinase family (COG0524; EC 2.7.1.11): HBOR_RS04660 (WP_006053786.1, 287 aa), HBOR_RS09835 (WP_006056939.1, 326 aa), HBOR_RS12850 (WP_006056327.1, 319 aa), HBOR_RS16625 (WP_006054647.1, 310 aa)
- Fba, Fructose bisphosphate aldolase, class II (COG0191; EC 4.1.2.13): HBOR_RS08385 (WP_006054849.1, 330 aa)
- FbaB, Fructose bisphosphate aldolase, class IA (COG1830; EC 4.1.2.13): HBOR_RS11725 (WP_006056558.1, 264 aa)
- TpiA, Triosephosphate isomerase (COG0149; EC 5.3.1.1): HBOR_RS09275 (WP_006057052.1, 214 aa)
- GapA, Glyceraldehyde-3-phosphate dehydrogenase (COG0057; EC 1.2.1.12): HBOR_RS13040 (WP_006056294.1, 361 aa), HBOR_RS13055 (WP_006056291.1, 350 aa)
- Pgk, 3-phosphoglycerate kinase (COG0126; EC 2.7.2.3): HBOR_RS13050 (WP_006056292.1, 403 aa)
- GpmI, Phosphoglycerate mutase, BPG-independent (COG0696; EC 5.4.2.12): HBOR_RS04330 (WP_013440510.1, 504 aa)
- Eno, Enolase (COG0148; EC 4.2.1.11): HBOR_RS06020 (WP_006054063.1, 401 aa)
- PykF, Pyruvate kinase (COG0469; EC 2.7.1.40): HBOR_RS11645 (WP_006056574.1, 586 aa)
Not found in this genome: Glk (COG0837), Hxk (COG5026), OxdD (COG2140), PfkA (COG0205), Pfk2 (COG4809), Fba1 (COG3588), GpmA (COG0588), ApgM (COG3635)

Pathway or system: Glycolysis.
